16p12.2 copy number variation syndrome (520kb)
Danio rerio pathway, WikiPathways WP5510
This pathway was inferred from Homo sapiens pathway WP5510.gpml (WP5510_r139934) with a 91.0% conversion rate.
Classified as: disease pathway

Copy number variations in the region 16p12.2 (exact position on the chromosome: Chr16:21950135-22431889 (GRCh37), are rare, pathological mutations in the human genome. It is a risk variation for neuropsychiatric diseases like schizophrenia (Kirov et al. 2014, 10.1016/j.biopsych.2013.07.022)

How the pathway is wired:
- vwa3a -> Unknown interactions
- PDZD9 -> Unknown interactions
- mosmob -| [Hedgehog signaling] (PMID 29401421)
- cdh18a stimulates uqcrc2b (CDH18 positively influences UQCRC2 protein expression in glioma cells; PMID 30078018)
- uqcrc2b binds Mitochondrial complex III (mt-cyb (CYTB):uqcrh:uqcrc2b:uqcrc1:2xuqcrfs1:cyc1:uqcrb:uqcrq:uqcr10:UQCR11 complex) (PMID 28844695)
- Mitochondrial complex III (mt-cyb (CYTB):uqcrh:uqcrc2b:uqcrc1:2xuqcrfs1:cyc1:uqcrb:uqcrq:uqcr10:UQCR11 complex) stimulates Schizophrenia Parkinson Alzheimer Huntington (PMID 1533953, 11278159, 7668820)
- Mitochondrial complex III (mt-cyb (CYTB):uqcrh:uqcrc2b:uqcrc1:2xuqcrfs1:cyc1:uqcrb:uqcrq:uqcr10:UQCR11 complex) stimulates [Oxidative Phosphorylation] (PMID 28844695)
- trap1 binds uqcrc2b (Under normal physiological conditions, modulates its basal activity, preventing overactivation. Keeps control over reactive oxygen species (ROS) generation. In stress conditions, the modulation of complex III by TRAP1 may support a shift in energy metabolism between oxidative phosphorylation and glycolysis; PMID 21979464)
- rab5if binds cox5aa (PMID 31536960)
- rab5if binds uqcrc2b (PMID 31536960)
- rab5if binds cox7c (PMID 31536960)
- rab5if binds ndufs3 (PMID 31536960)
- rab5if binds ndufa4 (coxfa4b) (PMID 31536960)
- rab5if binds ndufv1 (PMID 31536960)
- rab5if binds ndufa9a (PMID 31536960)
- rab5if binds ndufs8a (PMID 31536960)
- ([Oxidative Phosphorylation], mt-cyb (CYTB), uqcrh, uqcrc2b, uqcrc1, uqcrfs1, cyc1, uqcrb, uqcrq, uqcr10, UQCR11, rab5if, ndufs3, ndufa4 (coxfa4b), ndufv1, ndufa9a, ndufs8a, cox5aa, cox7c) -| [Oxidative stress]
- sdr42e2 -> Unknown interactions
- AMPK (CABZ01083448.1:prkag2b:prkag1:prkag3b:prkab1b:prkaa1:prkaa2 complex) -| mTORC1 (mtor:rptor:mlst8 complex) (PMID 34532346)
- mTORC1 (mtor:rptor:mlst8 complex) stimulates RPS6KB1 (PMID 34532346)
- Ca²⁺/CaM (Ca²⁺:CALM3:CALM1:calm2a (calm2b) complex) stimulates eef2k
- eef2k => eef2k {P} (inhibited by mapk3 {P}, cdk1, mapk12b, mapk13, BX324164.5, rps6ka1, mapk14b, RPS6KB1, mapk1 {P}; stimulated by Ca²⁺/CaM (Ca²⁺:CALM3:CALM1:calm2a (calm2b) complex), trpm7, AMPK (CABZ01083448.1:prkag2b:prkag1:prkag3b:prkab1b:prkaa1:prkaa2 complex); PMID 18337751, 12171600, 11015200, 22329831, 21112387, 12194824, 34532346)
- eef2k {P} -> eef2k
- map2k1 stimulates mapk1 {P}
- map2k1 stimulates mapk3 {P}
- mapk1 {P} stimulates rps6ka1
- mapk3 {P} stimulates rps6ka1
- map2k2a stimulates mapk1 {P}
- map2k2a stimulates mapk3 {P}
- eef2l2 {P} -> eef2l2
- eef2l2 => eef2l2 {P} (inhibited by eef2k (itself stimulated by cdk2); PMID 12194824)
- eef2l2 -> Translation Elongation (PMID 12194824)

Also drawn, without a connecting line: polr3e; si:ch1073-272o11.3 (cdr2b)

Members (50): cdk2, mapk14b, cdk1, map2k1, trpm7, CABZ01083448.1, polr3e, uqcrc2b, vwa3a, prkag2b, prkag1, prkag3b, eef2l2, sdr42e2, trap1, mosmob, CYTB, mtor, cdr2b, cdh18a, prkab1b, prkaa1, prkaa2, uqcrh, uqcrc1, uqcrfs1, cyc1, uqcrb, uqcrq, uqcr10, uqcr11, rab5if, ndufs3, coxfa4b, ndufv1, ndufa9a, ndufs8a, cox5aa, cox7c, rptor, mlst8, eef2k, map2k2a, mapk3, mapk1, rps6ka1, BX324164.5, mapk12b, mapk13, calm2b

Compounds: Ca²⁺

Linked pathways: Oxidative Phosphorylation; Hedgehog signaling; Oxidative stress
Diagram labels: 14 subunits; 45 subunits; Supercomplex (supramolecular structure) - respirasome; MEK 1/2; ERK; p38 MAPK
Notes on components:
- polr3e: POLR3E is a component of the RNA polymerase that synthesizes small RNAs.
- uqcrc2b: Ubiquinol-Cytochrome C Reductase Core Protein 2
- uqcrc2b: UQCRC2 is a fundamental protein for the assembly of the mitochondrial respiratory chain complex.
- trap1: Tumor Necrosis Factor Type 1 Receptor-Associated Protein - member of the heat shock protein 90 (HSP90) family. Location: chr16:3,708,038-3,767,525
- mosmob: MOSMO is a negative regulator of hedgehog signaling
- si:ch1073-272o11.3 (cdr2b): CDR2 is an onco-neural antigen and has been associated with cerebellar ataxia.
- si:ch1073-272o11.3 (cdr2b): cerebellar degeneration-related protein 2
- cdh18a: CDH18 (cadherin 18) is specifically expressed in the central nervous system.
- uqcrfs1: Rieske protein
- rab5if: Involved in mitochondrial respirasome assembly and multi-pass transmembrane protein insertion into ER membrane
- eef2k: EEF2K is a kinase involved in the regulation of protein synthesis elongation and has been recently associated with learning and memory, synaptic plasticity, and the short-term antidepressant action of ketamine. eef2k-knockout mice have been described to have defects in the reproductive system, and those carrying a homozygous-inactivating pathogenic variant leading to 0.5% residual activity showed learning memory deficits and altered brain activity.
- eef2k: Calmodulin (CaM)-dependent eukaryotic elongation factor 2 kinase.
- eef2k {P}: EEF2K is a kinase involved in the regulation of protein synthesis elongation and has been recently associated with learning and memory, synaptic plasticity, and the short-term antidepressant action of ketamine. eef2k-knockout mice have been described to have defects in the reproductive system, and those carrying a homozygous-inactivating pathogenic variant leading to 0.5% residual activity showed learning memory deficits and altered brain activity.
References:
- . PMID 29401421
- Moutaoufik MT et al. (2019) Rewiring of the Human Mitochondrial Interactome during Neuronal Reprogramming Reveals Regulators of the Respirasome and Neurogenesis. iScience. PMID 31536960
- Amoroso MR et al. (2012) TRAP1 and the proteasome regulatory particle TBP7/Rpt3 interact in the endoplasmic reticulum and control cellular ubiquitination of specific mitochondrial proteins. Cell Death Differ. PMID 21979464
- Perraud AL et al. (2011) The channel-kinase TRPM7 regulates phosphorylation of the translational factor eEF2 via eEF2-k. Cell Signal. PMID 21112387
- Beal MF (1995) Aging, energy, and oxidative stress in neurodegenerative diseases. Ann Neurol. PMID 7668820
- Knebel A et al. (2002) Stress-induced regulation of eukaryotic elongation factor 2 kinase by SB 203580-sensitive and -insensitive pathways. Biochem J. PMID 12171600
- Horman S et al. (2002) Activation of AMP-activated protein kinase leads to the phosphorylation of elongation factor 2 and an inhibition of protein synthesis. Curr Biol. PMID 12194824
- Ballard DJ et al. (2021) Insights Into the Pathologic Roles and Regulation of Eukaryotic Elongation Factor-2 Kinase. Front Mol Biosci. PMID 34532346
- Maurer I et al. (2001) Evidence for a mitochondrial oxidative phosphorylation defect in brains from patients with schizophrenia. Schizophr Res. PMID 11278159
- Hizli AA et al. (2013) Phosphorylation of eukaryotic elongation factor 2 (eEF2) by cyclin A-cyclin-dependent kinase 2 regulates its inhibition by eEF2 kinase. Mol Cell Biol. PMID 23184662
- Guo R et al. (2017) Architecture of Human Mitochondrial Respiratory Megacomplex I(2)III(2)IV(2). Cell. PMID 28844695
- Pavur KS et al. (2000) Mapping the functional domains of elongation factor-2 kinase. Biochemistry. PMID 11015200
- Wallace DC (1992) Mitochondrial genetics: a paradigm for aging and degenerative diseases? Science. PMID 1533953
- Smith EM et al. (2008) cdc2-cyclin B regulates eEF2 kinase activity in a cell cycle- and amino acid-dependent manner. EMBO J. PMID 18337751
- Bai YH et al. (2018) A Novel Tumor-Suppressor, CDH18, Inhibits Glioma Cell Invasiveness Via UQCRC2 and Correlates with the Prognosis of Glioma Patients. Cell Physiol Biochem. PMID 30078018
- Tavares CD et al. (2012) Calcium/calmodulin stimulates the autophosphorylation of elongation factor 2 kinase on Thr-348 and Ser-500 to regulate its activity and calcium dependence. Biochemistry. PMID 22329831